Tyrosine metabolism in Bacillus glycinifermentans
Subsystem of EMBL GEMs Bacillus glycinifermentans, a genome-scale metabolic model of Bacillus glycinifermentans. It holds 3 reactions and 2 genes.
The model file names no subsystems; reactions are grouped by the subsystem or pathway that their identifiers have in BiGG, VMH, KEGG or MetaCyc, so a group may be only a fragment of its pathway.

reaction | equation | compartment | EC | gene rule | PMID
5CM2HMUDI: 5 carboxymethyl 2 hydroxymuconate delta isomerase | 5-Carboxymethyl-2-hydroxymuconate → 5-Carboxy-2-oxohept-3-enedioate | cytosol | 5.3.3.10 | - | -
HHDDI: 2-hydroxyhepta-2,4-diene-1,7-dioate isomerase | 2-Hydroxyhepta-2-4-dienedioate ⇌ 2-Oxohept-3-ene-1,7-dioate | cytosol | - | EQZ20_RS06320 [WP_046131277_1] | -
OHEDH: 2-oxo-hept-3-ene-1,7-dioate hydratase | H2O + 2-Oxohept-3-ene-1,7-dioate → 2,4-Dihydroxyhept-2-enedioate | cytosol | 4.2.1.- | EQZ20_RS22740 [WP_046132433_1] | -